Organism: Pseudofrankia inefficax. Proteins placed by automatic annotation (unreviewed entries).

Member: coproporphyrinogen III oxidase (coproporphyrin-forming) (EC 1.3.3.15). Genes: FraEuI1c_2291 (E3IZ47)
  coproporphyrinogen III + 3 O2 = coproporphyrin III + 3 H2O2 [RHEA:43436]
Member: coproporphyrin ferrochelatase (EC 4.99.1.9). Genes: cpfC (FraEuI1c_4811, E3J0N2)
  Fe-coproporphyrin III + 2 H(+) = coproporphyrin III + Fe(2+) [RHEA:49572]

Pathway: protoheme biosynthesis (porphyrin-containing compound metabolism) in Pseudofrankia inefficax.
